Protoporphyrin-IX biosynthesis in Cryobacterium roopkundense

Class: Porphyrin-containing compound metabolism. Proteins placed by automatic annotation (unreviewed entries).

Sub-pathway: 5-aminolevulinate from L-glutamyl-tRNA(Glu)
Step 2 of 2: glutamate-1-semialdehyde 2,1-aminomutase (EC 5.4.3.8). Genes: hemL (GY21_07880, A0A099JGU0)
  (S)-4-amino-5-oxopentanoate = 5-aminolevulinate [RHEA:14265]

Sub-pathway: coproporphyrinogen-III from 5-aminolevulinate
Step 1 of 4: porphobilinogen synthase (EC 4.2.1.24). Genes: GY21_07875 (A0A099JHB1)
  2 5-aminolevulinate = porphobilinogen + 2 H2O + H(+) [RHEA:24064]
Step 3 of 4: uroporphyrinogen-III synthase (EC 4.2.1.75). Genes: GY21_17150 (A0A099J413)
  hydroxymethylbilane = uroporphyrinogen III + H2O [RHEA:18965]
Step 4 of 4: uroporphyrinogen decarboxylase (EC 4.1.1.37). Genes: hemE (GY21_17190, A0A099J181)
  uroporphyrinogen III + 4 H(+) = coproporphyrinogen III + 4 CO2 [RHEA:19865]
